Organism: Hordeum vulgare
Source: MapMan bin assignment (PLAZA 5.0)

Protein complex (16):
Horvu_MOREX_1H01G007000, Horvu_MOREX_2H01G427300, Horvu_MOREX_2H01G412300, Horvu_MOREX_3H01G333600, Horvu_MOREX_3H01G413600, Horvu_MOREX_3H01G657000, Horvu_MOREX_1H01G436100, Horvu_MOREX_3H01G590100, Horvu_MOREX_3H01G656500, Horvu_MOREX_5H01G743400, Horvu_MOREX_4H01G310800, Horvu_MOREX_2H01G106500, Horvu_MOREX_3H01G656900, Horvu_MOREX_2H01G218400, Horvu_MOREX_4H01G281400, Horvu_MOREX_1H01G527300

Protein (2):
Horvu_MOREX_1H01G617400, Horvu_MOREX_4H01G046000

Factor (32):
Horvu_MOREX_1H01G176100, Horvu_MOREX_2H01G645700, Horvu_MOREX_2H01G645800, Horvu_MOREX_2H01G645900, Horvu_MOREX_2H01G646000, Horvu_MOREX_2H01G646200, Horvu_MOREX_2H01G646400, Horvu_MOREX_2H01G646500, Horvu_MOREX_2H01G646600, Horvu_MOREX_2H01G646700, Horvu_MOREX_2H01G646800, Horvu_MOREX_2H01G646900, Horvu_MOREX_2H01G647000, Horvu_MOREX_3H01G138700, Horvu_MOREX_3H01G307100, Horvu_MOREX_3H01G405200, Horvu_MOREX_4H01G018200, Horvu_MOREX_4H01G451000, Horvu_MOREX_5H01G328600, Horvu_MOREX_5H01G363200, Horvu_MOREX_5H01G707100, Horvu_MOREX_6H01G206100, Horvu_MOREX_6H01G313100, Horvu_MOREX_6H01G399700, Horvu_MOREX_6H01G400000,
Horvu_MOREX_6H01G400300, Horvu_MOREX_6H01G454900, Horvu_MOREX_6H01G465600, Horvu_MOREX_7H01G047900, Horvu_MOREX_7H01G058300, Horvu_MOREX_7H01G208900, Horvu_MOREX_7H01G539100

MapMan bin: Multi-process regulation > SnRK1-kinase regulatory system
Identifier: 27.3
Parent bin: Multi-process regulation
Child terms with annotated genes: Multi-process regulation > SnRK1-kinase regulatory system > SnRK1 protein kinase complex (16); Multi-process regulation > SnRK1-kinase regulatory system > SnRK1-activating protein kinase (GRIK) (2); Multi-process regulation > SnRK1-kinase regulatory system > SnRK1-interacting factor (FLZ) (32)
